Organism: Dysgonomonas mossii DSM 22836. Proteins placed by automatic annotation (unreviewed entries).

Sub-pathway: L-asparagine from L-aspartate (ammonia route)
Step 1 of 1: aspartate--ammonia ligase (EC 6.3.1.1). Genes: asnA (HMPREF9456_02462, F8X2X0)
  L-aspartate + NH4(+) + ATP = L-asparagine + AMP + diphosphate + H(+) [RHEA:11372]

Pathway: L-asparagine biosynthesis (amino-acid biosynthesis) in Dysgonomonas mossii DSM 22836.
